A KEGG organism pathway
Organism: Ectopseudomonas chengduensis (Prokaryotes > Bacteria > other Gammaproteobacteria > Ectopseudomonas)
Derived from the reference map by orthology, which does not show that the pathway is active here.

## Reaction sequence 1 (genes listed for only part of it)
(1) L-Leucine <=> 4-Methyl-2-oxopentanoate. L-Leucine + 2-Oxoglutarate <=> 4-Methyl-2-oxopentanoate + L-Glutamate (R01090, EC 2.6.1.42). Catalysed by branched-chain amino acid aminotransferase: QYM18_10530.
(2) 4-Methyl-2-oxopentanoate + Enzyme N6-(lipoyl)lysine => [Dihydrolipoyllysine-residue (2-methylpropanoyl)transferase] S-(3-methylbutanoyl)dihydrolipoyllysine. Reaction R07601 then R07602. No gene is listed for this step.
(3) [Dihydrolipoyllysine-residue (2-methylpropanoyl)transferase] S-(3-methylbutanoyl)dihydrolipoyllysine => 3-Methylbutanoyl-CoA + Enzyme N6-(dihydrolipoyl)lysine. Reaction R04097. No gene is listed for this step.
(4) Enzyme N6-(dihydrolipoyl)lysine => Enzyme N6-(lipoyl)lysine. Enzyme N6-(dihydrolipoyl)lysine + NAD+ <=> Enzyme N6-(lipoyl)lysine + NADH + H+ (R07618, EC 1.8.1.4). Catalysed by dihydrolipoyl dehydrogenase: lpdA (QYM18_13230), lpdA (QYM18_20820).
(5) From the product of step 3: 3-Methylbutanoyl-CoA => 3-Methylcrotonyl-CoA. 3-Methylbutanoyl-CoA + FAD <=> 3-Methylcrotonyl-CoA + FADH2 (R04095, EC 1.3.8.4, 1.3.8.7). Catalysed by acyl-CoA dehydrogenase: QYM18_10635, QYM18_17990, QYM18_18645, QYM18_00110; isovaleryl-CoA dehydrogenase: QYM18_21210.
(6) 3-Methylcrotonyl-CoA => 3-Methylglutaconyl-CoA. ATP + 3-Methylcrotonyl-CoA + HCO3- <=> ADP + Orthophosphate + 3-Methylglutaconyl-CoA (R04138, EC 6.4.1.4). Catalysed by 3-methylcrotonyl-CoA carboxylase alpha subunit: QYM18_21225; 3-methylcrotonyl-CoA carboxylase beta subunit: QYM18_21215.
(7) 3-Methylglutaconyl-CoA <=> (S)-3-Hydroxy-3-methylglutaryl-CoA. (S)-3-Hydroxy-3-methylglutaryl-CoA <=> 3-Methylglutaconyl-CoA + H2O (R02085, EC 4.2.1.18). Catalysed by methylglutaconyl-CoA hydratase: QYM18_21220.
(8) (S)-3-Hydroxy-3-methylglutaryl-CoA => Acetoacetate. (S)-3-Hydroxy-3-methylglutaryl-CoA <=> Acetyl-CoA + Acetoacetate (R01360, EC 4.1.3.4). Catalysed by hydroxymethylglutaryl-CoA lyase: QYM18_18850, QYM18_00085, QYM18_21230.

## Further reactions
* L-Leucine <=> 4-Methyl-2-oxopentanoate. L-Leucine + H2O + NAD+ <=> 4-Methyl-2-oxopentanoate + Ammonia + NADH + H+ (R01088, EC 1.4.1.9). Catalysed by leucine dehydrogenase: QYM18_00800, QYM18_22950.
* (S)-2-Methylbutanoyl-CoA => 2-Methylbut-2-enoyl-CoA. (S)-2-Methylbutanoyl-CoA + Acceptor <=> 2-Methylbut-2-enoyl-CoA + Reduced acceptor (R03172, EC 1.3.8.1, 1.3.8.7). Catalysed by butyryl-CoA dehydrogenase: QYM18_21190; acyl-CoA dehydrogenase: QYM18_10635, QYM18_17990, QYM18_18645, QYM18_00110.
* 2-Methylbut-2-enoyl-CoA => (2S,3S)-3-Hydroxy-2-methylbutanoyl-CoA. (2S,3S)-3-Hydroxy-2-methylbutanoyl-CoA <=> 2-Methylbut-2-enoyl-CoA + H2O (R04204, EC 4.2.1.17). Catalysed by 3-hydroxyacyl-CoA dehydrogenase / enoyl-CoA hydratase / 3-hydroxybutyryl-CoA epimerase: QYM18_18225; 3-hydroxyacyl-CoA dehydrogenase / enoyl-CoA hydratase / 3-hydroxybutyryl-CoA epimerase / enoyl-CoA isomerase: fadB (QYM18_15690).
* (2S,3S)-3-Hydroxy-2-methylbutanoyl-CoA <=> 2-Methylacetoacetyl-CoA. (2S,3S)-3-Hydroxy-2-methylbutanoyl-CoA + NAD+ <=> 2-Methylacetoacetyl-CoA + NADH + H+ (R04203, EC 1.1.1.35). Catalysed by 3-hydroxyacyl-CoA dehydrogenase / enoyl-CoA hydratase / 3-hydroxybutyryl-CoA epimerase: QYM18_18225; 3-hydroxyacyl-CoA dehydrogenase / enoyl-CoA hydratase / 3-hydroxybutyryl-CoA epimerase / enoyl-CoA isomerase: fadB.
* 2-Methylacetoacetyl-CoA => Propanoyl-CoA + Acetyl-CoA. Propanoyl-CoA + Acetyl-CoA <=> CoA + 2-Methylacetoacetyl-CoA (R00927, EC 2.3.1.16). Catalysed by acetyl-CoA acyltransferase: fadA (QYM18_15695), QYM18_00700.
* Acetyl-CoA <=> Acetoacetyl-CoA. 2 Acetyl-CoA <=> CoA + Acetoacetyl-CoA (R00238, EC 2.3.1.16, 2.3.1.9). Catalysed by acetyl-CoA C-acetyltransferase: QYM18_11475, QYM18_13410, QYM18_16585, QYM18_18220, QYM18_21195, QYM18_02850, QYM18_03730; acetyl-CoA acyltransferase: fadA, QYM18_00700.
* 2-Methylpropanoyl-CoA => 2-Methylprop-2-enoyl-CoA. 2-Methylpropanoyl-CoA + Acceptor <=> 2-Methylprop-2-enoyl-CoA + Reduced acceptor (R02661, EC 1.3.8.1, 1.3.8.7). Catalysed by butyryl-CoA dehydrogenase: QYM18_21190; acyl-CoA dehydrogenase: QYM18_10635, QYM18_17990, QYM18_18645, QYM18_00110.
* 2-Methylprop-2-enoyl-CoA => (S)-3-Hydroxyisobutyryl-CoA. 2-Methylprop-2-enoyl-CoA + H2O <=> (S)-3-Hydroxyisobutyryl-CoA (R04224, EC 4.2.1.17). Catalysed by 3-hydroxyacyl-CoA dehydrogenase / enoyl-CoA hydratase / 3-hydroxybutyryl-CoA epimerase: QYM18_18225; 3-hydroxyacyl-CoA dehydrogenase / enoyl-CoA hydratase / 3-hydroxybutyryl-CoA epimerase / enoyl-CoA isomerase: fadB.
* 3-Methylcrotonyl-CoA <=> 3-Hydroxyisovaleryl-CoA. 3-Hydroxyisovaleryl-CoA <=> 3-Methylcrotonyl-CoA + H2O (R04137, EC 4.2.1.17). Catalysed by 3-hydroxyacyl-CoA dehydrogenase / enoyl-CoA hydratase / 3-hydroxybutyryl-CoA epimerase: QYM18_18225; 3-hydroxyacyl-CoA dehydrogenase / enoyl-CoA hydratase / 3-hydroxybutyryl-CoA epimerase / enoyl-CoA isomerase: fadB.
* Acetoacetate <=> Acetoacetyl-CoA. Succinyl-CoA + Acetoacetate <=> Succinate + Acetoacetyl-CoA (R00410, EC 2.8.3.5). Catalysed by 3-oxoacid CoA-transferase subunit A: QYM18_13420; 3-oxoacid CoA-transferase subunit B: QYM18_13415.
* Acetoacetate => Acetoacetyl-CoA. ATP + Acetoacetate + CoA <=> AMP + Diphosphate + Acetoacetyl-CoA (R01357, EC 6.2.1.16). Catalysed by acetoacetyl-CoA synthetase: QYM18_21235.
* L-Valine <=> 3-Methyl-2-oxobutanoic acid. L-Valine + 2-Oxoglutarate <=> 3-Methyl-2-oxobutanoic acid + L-Glutamate (R01214, EC 2.6.1.42). Catalysed by branched-chain amino acid aminotransferase: QYM18_10530.
* L-Valine <=> 3-Methyl-2-oxobutanoic acid. L-Valine + H2O + NAD+ <=> 3-Methyl-2-oxobutanoic acid + Ammonia + NADH + H+ (R01434, EC 1.4.1.9). Catalysed by leucine dehydrogenase: QYM18_00800, QYM18_22950.
* 2-Methyl-3-oxopropanoate => Propanoyl-CoA. 2-Methyl-3-oxopropanoate + CoA + NAD+ <=> Propanoyl-CoA + CO2 + NADH + H+ (R00922, EC 1.2.1.27). Catalysed by malonate-semialdehyde dehydrogenase (acetylating) / methylmalonate-semialdehyde dehydrogenase: QYM18_14585, QYM18_03030.
* L-Isoleucine <=> (S)-3-Methyl-2-oxopentanoic acid. L-Isoleucine + 2-Oxoglutarate <=> (S)-3-Methyl-2-oxopentanoic acid + L-Glutamate (R02199, EC 2.6.1.42). Catalysed by branched-chain amino acid aminotransferase: QYM18_10530.
* L-3-Aminoisobutanoate <=> (S)-Methylmalonate semialdehyde. L-Alanine + (S)-Methylmalonate semialdehyde <=> Pyruvate + L-3-Aminoisobutanoate (R04187, EC 2.6.1.18). Catalysed by beta-alanine--pyruvate transaminase: QYM18_03035.

The pathway described above: Valine, leucine and isoleucine degradation - Ectopseudomonas chengduensis
KEGG pathway pche00280
Class: Metabolism > Amino acid metabolism
